Organism: Digitaria exilis
Source: MapMan bin assignment (PLAZA 5.0)

Genes assigned to this bin (2):
- Dexi2A01G0022270
- Dexi2B01G0020730

MapMan bin: Chromatin organisation > post-translational histone modification > histone arginine methylation > TDRD3-TOP3B methyl-arginine reader complex > topoisomerase component TOP3b
Identifier: 12.3.4.3.2
Parent bin: Chromatin organisation > post-translational histone modification > histone arginine methylation > TDRD3-TOP3B methyl-arginine reader complex
